Organism: Ectothiorhodospira mobilis. Proteins placed by automatic annotation (unreviewed entries).

Member: ferredoxin:protochlorophyllide reductase (ATP-dependent) (EC 1.3.7.7). Genes: bchB (SAMN05421721_10251, A0A1I4PM58), bchN (SAMN05421721_10252, A0A1I4PMK0), bchL (SAMN05421721_10515, A0A1I4QN94)
  chlorophyllide a + oxidized 2[4Fe-4S]-[ferredoxin] + 2 ADP + 2 phosphate = protochlorophyllide a + reduced 2[4Fe-4S]-[ferredoxin] + 2 ATP + 2 H2O [RHEA:28202]

Pathway: bacteriochlorophyll biosynthesis (light-independent) (porphyrin-containing compound metabolism) in Ectothiorhodospira mobilis.
